A KEGG organism pathway
Organism: Rousettus aegyptiacus (Egyptian rousette) (Eukaryotes > Animals > Mammals > Chiroptera)
The steps and any description are KEGG's general ones. This genome's genes are matched to them by orthology.

[Reaction sequence 1]
1. Pyruvate + Thiamin diphosphate => 2-(alpha-Hydroxyethyl)thiamine diphosphate. Pyruvate + Thiamin diphosphate <=> 2-(alpha-Hydroxyethyl)thiamine diphosphate + CO2 (R00014, EC 1.2.4.1). Catalysed by pyruvate dehydrogenase E1 component subunit alpha: PDHA1 (107511924), PDHA2 (107510629); pyruvate dehydrogenase E1 component subunit beta: PDHB (107503397).
2. 2-(alpha-Hydroxyethyl)thiamine diphosphate + Enzyme N6-(lipoyl)lysine <=> [Dihydrolipoyllysine-residue acetyltransferase] S-acetyldihydrolipoyllysine + Thiamin diphosphate (R03270, EC 1.2.4.1). Catalysed by pyruvate dehydrogenase E1 component subunit alpha: PDHA1, PDHA2; pyruvate dehydrogenase E1 component subunit beta: PDHB.
3. [Dihydrolipoyllysine-residue acetyltransferase] S-acetyldihydrolipoyllysine <=> Acetyl-CoA + Enzyme N6-(dihydrolipoyl)lysine. Acetyl-CoA + Enzyme N6-(dihydrolipoyl)lysine <=> CoA + [Dihydrolipoyllysine-residue acetyltransferase] S-acetyldihydrolipoyllysine (R02569, EC 2.3.1.12). Catalysed by pyruvate dehydrogenase E2 component (dihydrolipoyllysine-residue acetyltransferase): DLAT (107512964).
- Alternative to steps 1-3: Pyruvate => Acetyl-CoA. Pyruvate + CoA + NAD+ <=> Acetyl-CoA + CO2 + NADH + H+ (R00209, EC 1.2.1.104). Catalysed by pyruvate dehydrogenase E1 component subunit alpha: PDHA1, PDHA2; pyruvate dehydrogenase E1 component subunit beta: PDHB; dihydrolipoyl dehydrogenase: DLD (107501077); pyruvate dehydrogenase E2 component (dihydrolipoyllysine-residue acetyltransferase): DLAT.
4. Enzyme N6-(dihydrolipoyl)lysine <=> Enzyme N6-(lipoyl)lysine. Enzyme N6-(dihydrolipoyl)lysine + NAD+ <=> Enzyme N6-(lipoyl)lysine + NADH + H+ (R07618, EC 1.8.1.4). Catalysed by dihydrolipoyl dehydrogenase: DLD.

[Further reactions]
- (S)-Malate <=> Pyruvate + CO2. (S)-Malate + NADP+ <=> Pyruvate + CO2 + NADPH + H+ (R00216, EC 1.1.1.40). Catalysed by malate dehydrogenase (oxaloacetate-decarboxylating)(NADP+): ME3 (107518543), ME1 (107497130).
- Oxaloacetate <=> (S)-Malate. (S)-Malate + NAD+ <=> Oxaloacetate + NADH + H+ (R00342, EC 1.1.1.37). Catalysed by malate dehydrogenase: MDH1 (107519878); malate dehydrogenase: MDH2 (107511802).
- Phosphoenolpyruvate => Pyruvate. ATP + Pyruvate <=> ADP + Phosphoenolpyruvate (R00200, EC 2.7.1.40). Catalysed by pyruvate kinase: PARP6 (107501089); pyruvate kinase isozymes R/L: PKLR (107521461).
- Acetyl phosphate => Acetate. Acetyl phosphate + H2O <=> Acetate + Orthophosphate (R00317, EC 3.6.1.7). Catalysed by acylphosphatase: ACYP2 (107501374), ACYP1 (107498907).
- Acetate <=> Acetyl adenylate. ATP + Acetate <=> Diphosphate + Acetyl adenylate (R00316, EC 6.2.1.1). Catalysed by acetyl-CoA synthetase: ACSS2 (107500787), ACSS1 (107499913).
- Acetyl adenylate <=> Acetyl-CoA. Acetyl adenylate + CoA <=> AMP + Acetyl-CoA (R00236, EC 6.2.1.1). Catalysed by acetyl-CoA synthetase: ACSS2, ACSS1.
- Acetyl-CoA => Acetoacetyl-CoA. 2 Acetyl-CoA <=> CoA + Acetoacetyl-CoA (R00238, EC 2.3.1.9). Catalysed by acetyl-CoA C-acetyltransferase: ACAT2 (107514730), ACAT1 (107518686).
- (S)-Malate <=> Pyruvate. (S)-Malate + NAD+ <=> Pyruvate + CO2 + NADH + H+ (R00214, EC 1.1.1.38). Catalysed by malate dehydrogenase (oxaloacetate-decarboxylating): ME2 (107512846).
- Pyruvate => Oxaloacetate. ATP + Pyruvate + HCO3- <=> ADP + Orthophosphate + Oxaloacetate (R00344, EC 6.4.1.1). Catalysed by pyruvate carboxylase: PC (107503819).
- Acetyl-CoA => Malonyl-CoA. ATP + Acetyl-CoA + HCO3- <=> ADP + Orthophosphate + Malonyl-CoA (R00742, EC 6.4.1.2). Catalysed by acetyl-CoA carboxylase / biotin carboxylase 2: ACACB (107500131).
- (R)-Lactate => Pyruvate. (R)-Lactate + 2 Ferricytochrome c <=> Pyruvate + 2 Ferrocytochrome c + 2 H+ (R00197, EC 1.1.2.4). Catalysed by D-lactate dehydrogenase (cytochrome): LDHD (107510380).
- Phosphoenolpyruvate => Pyruvate. Nucleoside triphosphate + Pyruvate <=> NDP + Phosphoenolpyruvate (R02320, EC 2.7.1.40). Catalysed by pyruvate kinase: PARP6; pyruvate kinase isozymes R/L: PKLR.
- Oxaloacetate <=> Phosphoenolpyruvate. GTP + Oxaloacetate <=> GDP + Phosphoenolpyruvate + CO2 (R00431, EC 4.1.1.32). Catalysed by phosphoenolpyruvate carboxykinase (GTP): PCK1 (107500094).
- Oxaloacetate <=> Phosphoenolpyruvate. ITP + Oxaloacetate <=> IDP + Phosphoenolpyruvate + CO2 (R00726, EC 4.1.1.32). Catalysed by phosphoenolpyruvate carboxykinase (GTP): PCK1.
- (S)-Malate <=> Fumarate. (S)-Malate <=> Fumarate + H2O (R01082, EC 4.2.1.2). Catalysed by fumarate hydratase, class II: FH (107521751).
- (S)-Lactate <=> Pyruvate. (S)-Lactate + NAD+ <=> Pyruvate + NADH + H+ (R00703, EC 1.1.1.27). Catalysed by L-lactate dehydrogenase: LDHB (107508576), 107504804, LDHA (107504806), LDHAL6B (107519825).
- Ethanol <=> Acetaldehyde. Ethanol + NADP+ <=> Acetaldehyde + NADPH + H+ (R00746, EC 1.1.1.2). Catalysed by alcohol dehydrogenase (NADP+): AKR1A1 (107506894).
- Acetaldehyde <=> Acetate. Acetaldehyde + NAD+ + H2O <=> Acetate + NADH + H+ (R00710, EC 1.2.1.3). Catalysed by aldehyde dehydrogenase (NAD+): ALDH3A2 (107511066), ALDH1B1 (107511660), ALDH2 (107513257), ALDH16A1 (107498816); aldehyde dehydrogenase family 9 member A1: ALDH9A1 (107512731); aldehyde dehydrogenase family 7 member A1: ALDH7A1 (107498603).
- Ethanol <=> Acetaldehyde. Ethanol + NAD+ <=> Acetaldehyde + NADH + H+ (R00754, EC 1.1.1.1). Catalysed by S-(hydroxymethyl)glutathione dehydrogenase / alcohol dehydrogenase: ADH5 (107504416); alcohol dehydrogenase 1/7: ADH7 (107504421); alcohol dehydrogenase 6: 107504420; alcohol dehydrogenase 4: ADH4 (107504417).
- (R)-S-Lactoylglutathione => (R)-Lactate. (R)-S-Lactoylglutathione + H2O <=> Glutathione + (R)-Lactate (R01736, EC 3.1.2.6). Catalysed by hydroxyacylglutathione hydrolase: HAGH (107506077).
- (R)-Lactaldehyde <=> Methylglyoxal. (R)-Lactaldehyde + NAD+ <=> Methylglyoxal + NADH + H+ (R02527, EC 1.1.1.79). Catalysed by glyoxylate/hydroxypyruvate reductase: GRHPR (107511665).
- (R)-S-Lactoylglutathione <=> Methylglyoxal. (R)-S-Lactoylglutathione <=> Glutathione + Methylglyoxal (R02530, EC 4.4.1.5). Catalysed by lactoylglutathione lyase: GLO1 (107515698).

[Compounds on the reference map, across all species]
Pyruvate; Acetyl-CoA; Acetate; Oxaloacetate; Succinate; Formate; Thiamin diphosphate; Phosphoenolpyruvate; Malonyl-CoA; Acetaldehyde; Fumarate; (S)-Malate; (S)-Lactate; Acetyl phosphate; (R)-Lactate; Acetoacetyl-CoA; (S)-Lactaldehyde; Ethanol; Methylglyoxal; (R)-Lactaldehyde; (R)-2-Hydroxybutane-1,2,4-tricarboxylate; (R)-2-Ethylmalate; alpha-Isopropylmalate; Acetylenedicarboxylate; (R)-S-Lactoylglutathione; 2-Hydroxyethylenedicarboxylate; 2-(alpha-Hydroxyethyl)thiamine diphosphate; Acetyl adenylate; 2-Propylmalate; Enzyme N6-(lipoyl)lysine; Enzyme N6-(dihydrolipoyl)lysine; [Dihydrolipoyllysine-residue acetyltransferase] S-acetyldihydrolipoyllysine

The pathway described above: Pyruvate metabolism - Rousettus aegyptiacus (Egyptian rousette)
KEGG pathway ray00620
Class: Metabolism > Carbohydrate metabolism

[Modules complete in this genome]
- Pyruvate oxidation, pyruvate => acetyl-CoA (M00307)

[Related pathways]
- Glycolysis / Gluconeogenesis; Citrate cycle (TCA cycle); Fatty acid biosynthesis; Alanine, aspartate and glutamate metabolism; Glycine, serine and threonine metabolism; Valine, leucine and isoleucine biosynthesis; Glyoxylate and dicarboxylate metabolism; Propanoate metabolism; Butanoate metabolism; Nicotinate and nicotinamide metabolism
